L-threonine degradation via oxydo-reductase pathway in Stenotrophomonas panacihumi

Class: Amino-acid degradation. Proteins placed by automatic annotation (unreviewed entries).

Sub-pathway: glycine from L-threonine
Step 1 of 2: L-threonine 3-dehydrogenase (EC 1.1.1.103). Genes: tdh (ARC20_11115, A0A0R0ALK1)
  L-threonine + NAD(+) = (2S)-2-amino-3-oxobutanoate + NADH + H(+) [RHEA:13161]
Step 2 of 2: glycine C-acetyltransferase (EC 2.3.1.29). Genes: kbl (ARC20_11155, A0A0R0AAV7)
  glycine + acetyl-CoA = (2S)-2-amino-3-oxobutanoate + CoA [RHEA:20736]
